Phosphatidylglycerol biosynthesis in Fuscovulum blasticum DSM 2131

Class: Phospholipid metabolism. Proteins placed by automatic annotation (unreviewed entries).

Sub-pathway: phosphatidylglycerol from CDP-diacylglycerol
Step 2 of 2: phosphatidylglycerophosphatase (EC 3.1.3.27). Genes: C5F44_06560 (A0A2T4JAM8)
  a 1,2-diacyl-sn-glycero-3-phospho-(1'-sn-glycero-3'-phosphate) + H2O = a 1,2-diacyl-sn-glycero-3-phospho-(1'-sn-glycerol) + phosphate [RHEA:33751]
